# Vesicle trafficking > ER export trafficking > vesicle tethering > TRAPP-I tethering complex

Organism: Lonicera japonica
Source: MapMan bin assignment (PLAZA 5.0)

Vesicle trafficking > ER export trafficking > vesicle tethering > TRAPP-I tethering complex > component TRAPPC1/BET5 (2):
- Lj1A1007T60
- Lj3C917T6

Vesicle trafficking > ER export trafficking > vesicle tethering > TRAPP-I tethering complex > component TRAPPC2/TRS20 (2):
- Lj5A69T38
- Lj9P502T35

Vesicle trafficking > ER export trafficking > vesicle tethering > TRAPP-I tethering complex > component TRAPPC3/BET3 (1):
Lj1A865T18

Vesicle trafficking > ER export trafficking > vesicle tethering > TRAPP-I tethering complex > component TRAPPC6/TRS33 (1):
Lj9A676G54

Identifier: 22.1.3.1
Parent bin: Vesicle trafficking > ER export trafficking > vesicle tethering
Child terms with annotated genes: Vesicle trafficking > ER export trafficking > vesicle tethering > TRAPP-I tethering complex > component TRAPPC1/BET5 (2); Vesicle trafficking > ER export trafficking > vesicle tethering > TRAPP-I tethering complex > component TRAPPC2/TRS20 (2); Vesicle trafficking > ER export trafficking > vesicle tethering > TRAPP-I tethering complex > component TRAPPC3/BET3 (1); Vesicle trafficking > ER export trafficking > vesicle tethering > TRAPP-I tethering complex > component TRAPPC6/TRS33 (1)
